Path2Models BMID000000140873: alpha-Linolenic acid metabolism
Organism: Hamiltonella defensa subsp. Acyrthosiphon pisum (strain 5AT)
2 reactions and 2 genes.
The model assigns no subsystems; reactions are grouped by the KEGG pathway of their KEGG reaction, so a group may be only a fragment of its pathway. Arrows are two-way because the pipeline did not curate directions.

reaction | equation | compartment | EC | gene rule | PMID
R07859 | alpha-linolenate + 1-acylglycerophosphocholine <=> a 1,2-diacyl-sn-glycero-3-phosphocholine + H2O | intracellular | 3.1.1.4 | pldA [HDEF_1313] or MetaCyc_GJAB_1328_MONOMER | -
R07860 | 2-acylglycerophosphocholine + alpha-linolenate <=> a 1,2-diacyl-sn-glycero-3-phosphocholine + H2O | intracellular | 3.1.1.32 | pldA [HDEF_1313] | -